Drug metabolism - other enzymes in Pasteurella dagmatis
Subsystem of 754.3 (emmamglass/ProbioticsAndWomensHealth), a genome-scale metabolic model of Pasteurella dagmatis. It holds 9 reactions and 9 genes.
The model file names no subsystems; reactions are grouped by the subsystem or pathway that their identifiers have in BiGG, VMH, KEGG or MetaCyc, so a group may be only a fragment of its pathway.
Gene identifiers with a prefix, such as cbla:CBLAS_0458, appear to be sequence matches in KEGG and can belong to other species.

reaction | equation | compartment | EC | gene rule | PMID
6-Methylthiopurine 5'-Monophosphate Ribonucleotide:Diphosphate Phospho-D-Ribosyltransferase | PRPP + 6-Methylmercaptopurine <-> 6-Methylthioinosine-5'-monophosphate + PPi + H+ | cytosol | 2.4.2.8 | pdag:4362423_00225 | -
6-Thioinosine 5'-Monophosphate:Diphosphate Phospho-D-Ribosyltransferase | Mercaptopurine + PRPP <-> 6-Thioinosine 5'-monophosphate + PPi + H+ | cytosol | 2.4.2.8 | pdag:4362423_00225 | -
6-thioinosine 5'-monophosphate:NAD+ oxidoreductase | H2O + NAD + 6-Thioinosine 5'-monophosphate <-> 6-Thioxanthine 5'-monophosphate + NADH + H+ | cytosol | 1.1.1.205 | pdag:4362423_00276 or cbla:CBLAS_0458 | -
6-Thioxanthine 5'-Monophosphate:L-Glutamine Amido-Ligase (Amp-Forming) | H2O + ATP + L-Glutamine + 6-Thioxanthine 5'-monophosphate <-> 6-Thioguanosine monophosphate + PPi + AMP + L-Glutamate + 3 H+ | cytosol | 6.3.5.2 | pdag:4362423_00274 | -
6-Thioguanosine Monophosphate:Diphosphate Phospho-D-Ribosyltransferase | Thioguanine + PRPP <-> 6-Thioguanosine monophosphate + PPi + H+ | cytosol | 2.4.2.8 | pdag:4362423_00225 | -
5'-deoxy-5-fluorocytidine aminohydrolase | 5'-Deoxy-5-fluorocytidine + H2O + H+ <-> Doxifluridine + NH3 | cytosol | 3.5.4.5 | dau:Daud_2046 or pdag:4362423_00940 | -
5-fluorouridine:phosphate alpha-D-ribosyltransferase | Ribose 1-phosphate + 5-FU -> 5-Fluorouridine + Phosphate | cytosol | 2.4.2.3 | pdag:4362423_01719 | -
ATP:5-fluorouridine 5'-phosphotransferase | ATP + 5-Fluorouridine <-> 5-Fluorouridine monophosphate + ADP + H+ | cytosol | 2.7.1.48 | pdag:4362423_00166 | -
ATP:5-fluorodeoxyuridine 5'-phosphotransferase | Floxuridine + ATP <-> 5-Fluorodeoxyuridine monophosphate + ADP + H+ | cytosol | 2.7.1.21 | pdag:4362423_02074 | -